Pathway: Betalain biosynthesis - Hyperoodon ampullatus (northern bottlenose whale)
KEGG pathway hamp00965
Organism: Hyperoodon ampullatus (northern bottlenose whale)
Genes are placed on KEGG's reference pathway by orthology. The organism may not use every step.
Only part of this genome's gene assignments is listed here.
Class: Metabolism > Biosynthesis of other secondary metabolites

Reactions
- Dopamine => 3-Methoxytyramine. S-Adenosyl-L-methionine + Dopamine <=> S-Adenosyl-L-homocysteine + 3-Methoxytyramine (R04301, EC 2.1.1.6). Catalysed by catechol O-methyltransferase: LOC307056126 (307056126), COMT (307062070).
